AGORA2 Prevotella pleuritidis F0068: Citric acid cycle
Organism: Prevotella pleuritidis F0068
16 reactions and 15 genes.
Reactions are grouped by the subsystem they have in other AGORA2 strains.

1. aconitase (half-reaction A, Citrate hydro-lyase), EC 4.2.1.3
   Citrate <=> cis-Aconitate + H2O  (cytoplasm)
   Genes: unknown gene and HMPREF1218_RS04145
   MetaNetX MNXR443

2. aconitase (half-reaction B, Isocitrate hydro-lyase), EC 4.2.1.3
   cis-Aconitate + H2O <=> Isocitrate  (cytoplasm)
   Genes: HMPREF1218_RS04145 and unknown gene
   MetaNetX MNXR30609

3. isocitrate dehydrogenase NAD, EC 1.1.1.41
   Isocitrate + NAD+ <=> 2-Oxoglutarate + CO2 + NADH  (cytoplasm)
   MetaNetX MNXR31728

4. isocitrate dehydrogenase (NADP), EC 1.1.1.42
   Isocitrate + NADP+ <=> 2-Oxoglutarate + CO2 + NADPH  (cytoplasm)

5. 2-oxoglutarate synthase (rev), EC 1.2.7.3
   CO2 + Reduced ferredoxin + Succinyl-CoA <=> 2-Oxoglutarate + CoA + Oxidized ferredoxin + H+  (cytoplasm)
   Genes: HMPREF1218_RS06685 or HMPREF1218_RS02400 or HMPREF1218_RS02390 or HMPREF1218_RS02395 or HMPREF1218_RS06690 or HMPREF1218_RS02405
   MetaNetX MNXR84838

6. Oxaloacetate synthase, reversible, EC 2.3.3.1, 2.3.3.3, 4.1.3.7
   Citrate + CoA + H+ <=> Acetyl-CoA + H2O + Oxaloacetate  (cytoplasm)
   Genes: HMPREF1218_RS04135
   MetaNetX MNXR1298

7. Malate Dehydrogenase, EC 1.1.1.299, 1.1.1.37
   L-malate + NAD+ <=> H+ + NADH + Oxaloacetate  (cytoplasm)
   Genes: HMPREF1218_RS06535
   Rhea 21435; KEGG R00342; MetaNetX MNXR101439

8. phosphoenolpyruvate carboxykinase, EC 4.1.1.49
   ATP + Oxaloacetate <=> ADP + CO2 + Phosphoenolpyruvate  (cytoplasm)
   Genes: HMPREF1218_RS07135
   MetaNetX MNXR4383

9. succinate dehyrdogenase, EC 1.3.99.1
   FADH2 + Ubiquinone-8 <=> FAD + Ubiquinol-8  (cytoplasm)
   Genes: HMPREF1218_RS11010 and HMPREF1218_RS11015
   MetaNetX MNXR84240

10. fumarate reductase, EC 1.3.99.1
   Fumarate + Menaquinol 8 => Menaquinone 8 + Succinate  (cytoplasm)
   Genes: HMPREF1218_RS11015 or (HMPREF1218_RS11010 and HMPREF1218_RS11015)
   MetaNetX MNXR26704

11. succinate dehydrogenase, EC 1.3.5.2
   FAD + Succinate <=> FADH2 + Fumarate  (cytoplasm)
   Genes: HMPREF1218_RS11010 and unknown gene and HMPREF1218_RS11015
   MetaNetX MNXR82874

12. fumarate reductase, EC 1.3.99.1
   2-Demethylmenaquinol 8 + Fumarate => 2-Demethylmenaquinone 8 + Succinate  (cytoplasm)
   Genes: HMPREF1218_RS11015 or (HMPREF1218_RS11010 and HMPREF1218_RS11015)
   MetaNetX MNXR69006

13. succinate dehydrogenase (irreversible), EC 1.3.5.2
   Ubiquinone-8 + Succinate => Fumarate + Ubiquinol-8  (cytoplasm)
   Genes: HMPREF1218_RS11015 or (HMPREF1218_RS11015 and HMPREF1218_RS11010)
   MetaNetX MNXR69008

14. fumarate reductase, EC 1.3.99.1
   Fumarate + Ubiquinol-8 => Ubiquinone-8 + Succinate  (cytoplasm)

15. succinyl-CoA synthetase (ADP-forming), EC 6.2.1.5
   ATP + CoA + Succinate <=> ADP + phosphate + Succinyl-CoA  (cytoplasm)
   Genes: HMPREF1218_RS10720 and HMPREF1218_RS10715
   MetaNetX MNXR4958

16. Fumarase, EC 4.2.1.2
   Fumarate + H2O <=> L-malate  (cytoplasm)
   Genes: HMPREF1218_RS03570
   Rhea 12463; KEGG R01082; MetaNetX MNXR99705